# Arginine biosynthesis - Metamycoplasma phocicerebrale
KEGG pathway mphc00220
Organism: Metamycoplasma phocicerebrale (Prokaryotes > Bacteria > Mycoplasmatota > Metamycoplasma)
The steps and any description are KEGG's general ones. This genome's genes are matched to them by orthology.
Class: Metabolism > Amino acid metabolism

Reactions
* Carbamoyl phosphate => L-Citrulline. Carbamoyl phosphate + L-Ornithine <=> Orthophosphate + L-Citrulline (R01398, EC 2.1.3.3). Catalysed by ornithine carbamoyltransferase: argF (DMC14_001425).
* Ammonia <=> Carbamoyl phosphate. ATP + Ammonia + HCO3- <=> ADP + Carbamoyl phosphate + H2O (R00150, EC 2.7.2.2). Catalysed by carbamate kinase: DMC14_001420.
* L-Arginine <=> L-Citrulline. L-Arginine + H2O <=> L-Citrulline + Ammonia (R00552, EC 3.5.3.6). Catalysed by arginine deiminase: arcA (DMC14_001355).
